Lipopolysaccharide biosynthesis in Anaeromyxobacter sp. Fw109-5
Subsystem of KBase model GCF_000017505.1, a genome-scale metabolic model of Anaeromyxobacter sp. Fw109-5. It holds 18 reactions and 10 genes.
The model file names no subsystems; reactions are grouped by the subsystem or pathway that their identifiers have in BiGG, VMH, KEGG or MetaCyc, so a group may be only a fragment of its pathway.

1. phosphoenolpyruvate:D-arabinose-5-phosphate C-(1-carboxyvinyl)transferase (phosphate-hydrolysing, 2-carboxy-2-oxoethyl-forming) (rxn02331_c0), EC 2.5.1.55, 4.1.2.16
   H2O + Phosphoenolpyruvate + D-Arabinose5-phosphate -> Phosphate + 3-Deoxy-D-manno-octulosonate8-phosphate  (cytosol)
   Genes: ANAE109_RS22165

2. 3-Deoxy-D-manno-octulosonate-8-phosphate 8-phosphohydrolase (rxn02404_c0), EC 3.1.3.45
   H2O + 3-Deoxy-D-manno-octulosonate8-phosphate -> Phosphate + KDO  (cytosol)
   Genes: ANAE109_RS22160

3. CTP:3-deoxy-D-manno-octulosonate cytidylyltransferase (rxn02405_c0), EC 2.7.7.38
   CTP + KDO -> PPi + H+ + CMP-KDO  (cytosol)
   Genes: ANAE109_RS22175

4. CMP-3-deoxy-D-manno-oct-2-ulosonate:lipid IVA 3-deoxy-D-manno-oct-2-ulosonate transferase (rxn03182_c0), EC 2.4.99.12
   CMP-KDO + Lipid IV(A) -> CMP + H+ + KDO-lipid IV(A)  (cytosol)

5. CMP-3-deoxy-D-manno-oct-2-ulosonate:(KDO)-lipid IVA 3-deoxy-D-manno-oct-2-ulosonate transferase (rxn03439_c0), EC 2.4.99.13
   CMP-KDO + KDO-lipid IV(A) -> CMP + H+ + kdo2-lipid iva  (cytosol)

6. Endotoxin Synthesis (lauroyl transferase) (rxn06865_c0), EC 2.3.1.-, 2.3.1.241
   kdo2-lipid iva + Dodecanoyl-ACP -> Lauroyl-KDO2-lipid IV(A) + ACP  (cytosol)
   Genes: ANAE109_RS20990 and ANAE109_RS13215

7. Endotoxin Synthesis (myristoyl transferase) (rxn06848_c0), EC 2.3.1.-
   Lauroyl-KDO2-lipid IV(A) + Myristoyl-ACP -> kdo2-lipid a + ACP  (cytosol)

8. (R)-3-Hydroxytetradecanoly-[acyl-carrier-protein]:UDP-N-acetyl-glucosamine 3-O-(3-hydroxytetradecanoyl)transferase (rxn06729_c0), EC 2.3.1.129
   UDP-N-acetylglucosamine + H+ + HMA -> UDP-3-O-(beta-hydroxymyristoyl)-N-acetylglucosamine + ACP  (cytosol)
   Genes: ANAE109_RS05720

9. UDP-3-O-[(3R)-3-hydroxymyristoyl]-N-acetylglucosamine amidohydrolase (rxn03146_c0), EC 3.5.1.108
   H2O + UDP-3-O-(beta-hydroxymyristoyl)-N-acetylglucosamine <-> Acetate + UDP-3-O-(beta-hydroxymyristoyl)-D-glucosamine  (cytosol)
   Genes: ANAE109_RS05110

10. (3R)-3-hydroxymyristoyl-[acyl-carrier protein]:UDP-3-O-[(3R)-3-hydroxymyristoyl]-alpha-D-glucosamine N-acetyltransferase (rxn06723_c0), EC 2.3.1.191
   UDP-3-O-(beta-hydroxymyristoyl)-D-glucosamine + HMA -> UDP-2,3-bis(3-hydroxytetradecanoyl)glucosamine + ACP  (cytosol)
   Genes: ANAE109_RS05710

11. UDP-2,3-bis(3-hydroxytetradecanoyl)glucosamine:2,3-bis-(3-hydroxytetradecanoyl)-alpha-D-glucosaminyl-1-phosphate 2,3-bis(3-hydroxytetradecanoyl)-glucosaminyltransferase (rxn03159_c0), EC 2.4.1.182
   UDP-2,3-bis(3-hydroxytetradecanoyl)glucosamine + Lipid X <-> UDP + Lipid A disaccharide  (cytosol)
   Genes: ANAE109_RS13265

12. ATP:2,3,2',3'-tetrakis(3-hydroxytetradecanoyl)-D-glucosaminyl-beta-D-1,6-glucosaminyl-alpha-phosphate 4-O'-phosphotransferase (rxn03181_c0), EC 2.7.1.130
   ATP + Lipid A disaccharide <-> ADP + H+ + Lipid IV(A)  (cytosol)
   Genes: ANAE109_RS13220

13. UDP-2,3-bis[(3R)-3-hydroxymyristoyl]-alpha-D-glucosamine 2,3-bis[(3R)-3-hydroxymyristoyl]-beta-D-glucosaminyl 1-phosphate phosphohydrolase (rxn03130_c0), EC 3.6.1.54
   H2O + UDP-2,3-bis(3-hydroxytetradecanoyl)glucosamine -> 2 H+ + UMP + Lipid X  (cytosol)

14. D-glycero-beta-D-manno-heptose-7-phosphate aldose-ketose-isomerase (rxn03917_c0), EC 5.3.1.28
   Sedoheptulose7-phosphate -> D-Glycero-D-manno-heptose7-phosphate  (cytosol)

15. ATP:D-glycero-beta-D-manno-heptose 7-phosphate 1-phosphotransferase (rxn03918_c0), EC 2.7.1.167
   ATP + D-Glycero-D-manno-heptose7-phosphate -> ADP + H+ + D-Glycero-D-manno-heptose1-7-bisphosphate  (cytosol)

16. D-glycero-beta-D-manno-heptose 1,7-bisphosphate 7-phosphohydrolase (rxn03919_c0), EC 3.1.3.82
   H2O + D-Glycero-D-manno-heptose1-7-bisphosphate -> Phosphate + D-Glycero-D-manno-heptose1-phosphate  (cytosol)

17. ATP:D-glycero-beta-D-manno-heptose 1-phosphate adenylyltransferase (rxn03916_c0), EC 2.7.7.70
   ATP + D-Glycero-D-manno-heptose1-phosphate -> PPi + ADP-D-glycero-D-manno-heptose  (cytosol)

18. ADP-D-glycero-D-manno-heptose 6-epimerase (rxn03511_c0), EC 5.1.3.20
   ADP-D-glycero-D-manno-heptose -> ADP-L-glycero-D-manno-heptose  (cytosol)